5-phospho-alpha-D-ribose 1-diphosphate biosynthesis in Pseudoselenomonas ruminis

Class: Metabolic intermediate biosynthesis. Proteins placed by automatic annotation (unreviewed entries).

Sub-pathway: 5-phospho-alpha-D-ribose 1-diphosphate from D-ribose 5-phosphate (route I)
Step 1 of 1: ribose-phosphate diphosphokinase (EC 2.7.6.1). Genes: prs (FZ040_07670, A0A5D6W699)
  D-ribose 5-phosphate + ATP = 5-phospho-alpha-D-ribose 1-diphosphate + AMP + H(+) [RHEA:15609]

Not placed at a step:
Member: phosphopentomutase (EC 5.4.2.7). Genes: deoB (FZ040_03820, A0A5D6W7M7)
  alpha-D-ribose 1-phosphate = D-ribose 5-phosphate [RHEA:18793]
  2-deoxy-alpha-D-ribose 1-phosphate = 2-deoxy-D-ribose 5-phosphate [RHEA:27658]
